Glycolysis / Gluconeogenesis in Eisenbergiella massiliensis (metagenomic species pangenome msp_0018)
Subsystem of Gut microbiome atlas model msp_0018, a genome-scale metabolic model of Eisenbergiella massiliensis (metagenomic species pangenome msp_0018). It holds 24 reactions.
The model file names no subsystems; reactions are grouped by the subsystem or pathway that their identifiers have in BiGG, VMH, KEGG or MetaCyc, so a group may be only a fragment of its pathway.

1. ATP:oxaloacetate carboxy-lyase (transphosphorylating), EC 4.1.1.49
   ATP + Oxaloacetate + H+ => ADP + CO2 + Phosphoenolpyruvate  (cytosol)

2. ATP:pyruvate O2-phosphotransferase, EC 2.7.1.40
   ADP + Phosphoenolpyruvate => ATP + Pyruvate  (cytosol)

3. pyruvate:thiamin diphosphate acetaldehydetransferase, EC 1.2.4.1, 2.2.1.6, 4.1.1.1
   Pyruvate + TPP + H+ => CO2 + 2-Hydroxyethyl-ThPP  (cytosol)

4. (S)-Lactate:NAD+ oxidoreductase, EC 1.1.1.27
   NADH + Pyruvate + H+ => NAD + L-Lactate  (cytosol)

5. pyruvate:ferredoxin 2-oxidoreductase (CoA-acetylating), EC 1.2.7.1
   CoA + Pyruvate + 2 Oxidizedferredoxin => CO2 + Acetyl-CoA + 2 H+ + 2 Reducedferredoxin  (cytosol)

6. acetyl-CoA:enzyme N6-(dihydrolipoyl)lysine S-acetyltransferase, EC 2.3.1.12
   Acetyl-CoA + Dihydrolipoamide <=> CoA + S-Acetyldihydrolipoamide  (cytosol)

7. 2-Phospho-D-glycerate hydro-lyase, EC 4.2.1.11
   2-Phospho-D-glycerate <=> H2O + Phosphoenolpyruvate  (cytosol)

8. Ethanol:NADP+ oxidoreductase, EC 1.1.1.2, 1.1.1.71
   NADP + Ethanol <=> NADPH + H+ + Acetaldehyde  (cytosol)

9. Acetaldehyde:NAD+ oxidoreductase, EC 1.2.1.3, 1.2.1.5
   H2O + NAD + Acetaldehyde => NADH + Acetate + 2 H+  (cytosol)

10. Ethanol:NAD+ oxidoreductase, EC 1.1.1.1, 1.1.1.71
   NAD + Ethanol <=> NADH + H+ + Acetaldehyde  (cytosol)

11. alpha-D-Glucose 1-phosphate 1,6-phosphomutase, EC 5.4.2.2, 5.4.2.5
   Glucose-1-phosphate <=> D-glucose-6-phosphate  (cytosol)

12. alpha-D-Glucose 6-phosphate ketol-isomerase, EC 5.1.3.15, 5.3.1.9
   D-glucose-6-phosphate <=> beta-D-Glucose 6-phosphate  (cytosol)

13. beta-D-Glucose 6-phosphate ketol-isomerase, EC 5.3.1.9
   beta-D-Glucose 6-phosphate <=> D-fructose-6-phosphate  (cytosol)

14. D-Glyceraldehyde-3-phosphate ketol-isomerase, EC 5.3.1.1
   Glyceraldehyde3-phosphate <=> Glycerone-phosphate  (cytosol)

15. D-Glyceraldehyde-3-phosphate:NAD+ oxidoreductase(phosphorylating), EC 1.2.1.12, 1.2.1.13, 1.2.1.59
   NAD + Phosphate + Glyceraldehyde3-phosphate <=> NADH + 1,3-Bisphospho-D-glycerate  (cytosol)

16. ATP:3-phospho-D-glycerate 1-phosphotransferase, EC 2.7.2.3
   ADP + 1,3-Bisphospho-D-glycerate => ATP + H+ + 3-Phosphoglycerate  (cytosol)

17. 2-Phospho-D-glycerate 2,3-phosphomutase, EC 5.4.2.1, 5.4.2.4
   2-Phospho-D-glycerate <=> 3-Phosphoglycerate  (cytosol)

18. alpha-D-Glucose 1-epimerase, EC 5.1.3.3
   D-Glucose <=> beta-D-Glucose  (cytosol)

19. ATP:D-glucose 6-phosphotransferase, EC 2.7.1.1, 2.7.1.2
   ATP + beta-D-Glucose => ADP + beta-D-Glucose 6-phosphate  (cytosol)

20. Protein-N(pai)-phosphohistidine:sugar N(pai)-phosphotransferase, EC 2.7.1.69
   D-Glucose + H+ + Protein N-pros-phosphohistidine => D-glucose-6-phosphate + Protein histidine  (cytosol)

21. Protein-N(pai)-phosphohistidine:sugar N(pai)-phosphotransferase, EC 2.7.1.69
   H+ + Salicin + Protein N-pros-phosphohistidine => Salicin-6P + Protein histidine  (cytosol)

22. Salicin 6-phosphate glucohydrolase, EC 3.2.1.86
   H2O + Salicin-6P => beta-D-Glucose 6-phosphate + Saligenin  (cytosol)

23. Protein-N(pai)-phosphohistidine:sugar N(pai)-phosphotransferase, EC 2.7.1.69
   H+ + Ursin + Protein N-pros-phosphohistidine => Arbutin-6P + Protein histidine  (cytosol)

24. Arbutin 6-phosphate glucohydrolase, EC 3.2.1.86
   H2O + Arbutin-6P => Quinol + beta-D-Glucose 6-phosphate  (cytosol)